AMP biosynthesis via salvage pathway in Candidatus Desulfovibrio trichonymphae

Class: Purine metabolism. Proteins placed by automatic annotation (unreviewed entries).

Sub-pathway: AMP from ADP
Step 1 of 1: adenylate kinase (EC 2.7.4.3). Genes: adk (RSDT_0192, A0A1J1E2P6)
  AMP + ATP = 2 ADP [RHEA:12973]
